# Tryptophan metabolism - Dietzia psychralcaliphila
KEGG pathway dpc00380
Organism: Dietzia psychralcaliphila (Prokaryotes > Bacteria > Actinomycetota > Dietzia)
Genes are placed on KEGG's reference pathway by orthology. The organism may not use every step.
Class: Metabolism > Amino acid metabolism

Reactions:
  3-Hydroxyanthranilate => Cinnavalininate. 2 3-Hydroxyanthranilate + 4 Oxygen <=> Cinnavalininate + 2 Superoxide + 2 Hydrogen peroxide + 2 H+ (R02670, EC 1.11.1.6). Catalysed by catalase: A6048_00360, A6048_02270.
  Indole-3-acetaldehyde => Indole-3-acetate. Indole-3-acetaldehyde + NAD+ + H2O <=> Indole-3-acetate + NADH + H+ (R02678, EC 1.2.1.3). Catalysed by aldehyde dehydrogenase (NAD+): A6048_04870, A6048_12615, A6048_15605.
  (Indol-3-yl)acetamide => Indole-3-acetate. (Indol-3-yl)acetamide + H2O <=> Indole-3-acetate + Ammonia (R03096, EC 3.5.1.4). Catalysed by amidase: A6048_02700, A6048_08005, A6048_11990, A6048_13375.
  3-Hydroxykynurenamine => 4,8-Dihydroxyquinoline. 3-Hydroxykynurenamine + Oxygen <=> 4,8-Dihydroxyquinoline + Ammonia + Hydrogen peroxide (R04907, EC 1.4.3.4). Catalysed by monoamine oxidase: A6048_10805, A6048_13245.
  2-Oxoadipate => Glutaryl-CoA. 2-Oxoadipate + CoA + NAD+ <=> Glutaryl-CoA + CO2 + NADH + H+ (R01933, EC 1.2.1.-). Catalysed by dihydrolipoyl dehydrogenase: A6048_14550.
  Crotonoyl-CoA => (S)-3-Hydroxybutanoyl-CoA. (S)-3-Hydroxybutanoyl-CoA <=> Crotonoyl-CoA + H2O (R03026, EC 4.2.1.17). Catalysed by enoyl-CoA hydratase: A6048_03785; 3-hydroxyacyl-CoA dehydrogenase / enoyl-CoA hydratase / 3-hydroxybutyryl-CoA epimerase: A6048_03870, A6048_17365.
  (S)-3-Hydroxybutanoyl-CoA => Acetoacetyl-CoA. (S)-3-Hydroxybutanoyl-CoA + NAD+ <=> Acetoacetyl-CoA + NADH + H+ (R01975, EC 1.1.1.35). Catalysed by 3-hydroxyacyl-CoA dehydrogenase / enoyl-CoA hydratase / 3-hydroxybutyryl-CoA epimerase: A6048_03870, A6048_17365.
  Acetoacetyl-CoA => Acetyl-CoA. 2 Acetyl-CoA <=> CoA + Acetoacetyl-CoA (R00238, EC 2.3.1.9). Catalysed by acetyl-CoA C-acetyltransferase: A6048_03305, A6048_03865, A6048_05540, A6048_09790, A6048_10525, A6048_10750, A6048_15245, A6048_17370.
  5-Hydroxykynurenamine => 4,6-Dihydroxyquinoline. 5-Hydroxykynurenamine + H2O + Oxygen <=> 4,6-Dihydroxyquinoline + Ammonia + Hydrogen peroxide + H2O (R04908, EC 1.4.3.4). Catalysed by monoamine oxidase: A6048_10805, A6048_13245.
  Serotonin => 5-Hydroxyindoleacetaldehyde. Serotonin + H2O + Oxygen <=> 5-Hydroxyindoleacetaldehyde + Ammonia + Hydrogen peroxide (R02908, EC 1.4.3.4). Catalysed by monoamine oxidase: A6048_10805, A6048_13245.
  5-Hydroxyindoleacetaldehyde => 5-Hydroxyindoleacetate. 5-Hydroxyindoleacetaldehyde + NAD+ + H2O <=> 5-Hydroxyindoleacetate + H+ + NADH (R04903, EC 1.2.1.3). Catalysed by aldehyde dehydrogenase (NAD+): A6048_04870, A6048_12615, A6048_15605.
  Tryptamine => Indole-3-acetaldehyde. Tryptamine + H2O + Oxygen <=> Indole-3-acetaldehyde + Ammonia + Hydrogen peroxide (R02173, EC 1.4.3.4). Catalysed by monoamine oxidase: A6048_10805, A6048_13245.
